# Photosynthesis > photophosphorylation > photosystem II > repair and reassembly cycle > protease (FtsH1/5)

Organism: Punica granatum
Source: MapMan bin assignment (PLAZA 5.0)

Genes assigned to this bin (1):
- PGR031G3779

Identifier: 1.1.1.4.1
Parent bin: Photosynthesis > photophosphorylation > photosystem II > repair and reassembly cycle
